A KEGG organism pathway
Organism: Ahniella affigens (Prokaryotes > Bacteria > other Gammaproteobacteria > Ahniella)
The steps and any description are KEGG's general ones. This genome's genes are matched to them by orthology.

Reaction sequence 1:
1) D-Glucose 1-phosphate => dTDP-glucose. dTTP + D-Glucose 1-phosphate <=> Diphosphate + dTDP-glucose (R02328, EC 2.7.7.24). Catalysed by glucose-1-phosphate thymidylyltransferase: rfbA (C7S18_15460).
2) dTDP-glucose => dTDP-4-oxo-6-deoxy-D-glucose. dTDP-glucose <=> dTDP-4-oxo-6-deoxy-D-glucose + H2O (R06513, EC 4.2.1.46). Catalysed by dTDP-glucose 4,6-dehydratase: rfbB (C7S18_15465).
3) dTDP-4-oxo-6-deoxy-D-glucose <=> dTDP-4-dehydro-beta-L-rhamnose (R06514, EC 5.1.3.13). Catalysed by dTDP-4-dehydrorhamnose 3,5-epimerase: rfbC (C7S18_15455).
4) dTDP-4-dehydro-beta-L-rhamnose => dTDP-L-rhamnose. dTDP-L-rhamnose + NADP+ <=> dTDP-4-dehydro-beta-L-rhamnose + NADPH + H+ (R02777, EC 1.1.1.133). Catalysed by dTDP-4-dehydrorhamnose reductase: rfbD (C7S18_15450).

This pathway is Polyketide sugar unit biosynthesis - Ahniella affigens.
KEGG pathway xba00523
Class: Metabolism > Metabolism of terpenoids and polyketides

Modules complete in this genome:
  dTDP-L-Rha biosynthesis, Glc-1P => dTDP-L-Rha (M00793)
